Organism: Pseudocercospora fijiensis CIRAD86. Proteins placed by automatic annotation (unreviewed entries).

Sub-pathway: alpha-D-mannose 1-phosphate from D-fructose 6-phosphate
Step 1 of 2: mannose-6-phosphate isomerase (EC 5.3.1.8). Genes: MYCFIDRAFT_48216 (N1Q6H8)
  D-mannose 6-phosphate = D-fructose 6-phosphate [RHEA:12356]
Step 2 of 2: phosphomannomutase (EC 5.4.2.8). Genes: MYCFIDRAFT_56710 (M3AT47)
  alpha-D-mannose 1-phosphate = D-mannose 6-phosphate [RHEA:11140]

Sub-pathway: GDP-alpha-D-mannose from alpha-D-mannose 1-phosphate (GTP route)
Step 1 of 1: mannose-1-phosphate guanylyltransferase (EC 2.7.7.13). Genes: MYCFIDRAFT_88680 (M3AKQ4)
  alpha-D-mannose 1-phosphate + GTP + H(+) = GDP-alpha-D-mannose + diphosphate [RHEA:15229]

Pathway: GDP-alpha-D-mannose biosynthesis (nucleotide-sugar biosynthesis) in Pseudocercospora fijiensis CIRAD86.
